AGORA2 Actinomyces cardiffensis F0333: Glycine, serine, alanine, and threonine metabolism
Organism: Actinomyces cardiffensis F0333
13 reactions and 13 genes.

- L-aspartate + ATP => 4-Phospho-L-aspartate + ADP in the cytosol. aspartate kinase, irreversible, encoded by 888050.3.735.peg.
- L-Aspartate 4-semialdehyde + Nicotinamide adenine dinucleotide phosphate + hydrogenphosphate <=> 4-Phospho-L-aspartate + proton + Nicotinamide adenine dinucleotide phosphate - reduced in the cytosol. aspartate-semialdehyde dehydrogenase (EC 1.2.1.11), encoded by 888050.3.734_2.peg.
- Dihydrolipolprotein + Nicotinamide adenine dinucleotide => proton + Lipoylprotein + Nicotinamide adenine dinucleotide - reduced in the cytosol. glycine-cleavage complex (EC 1.8.1.4), encoded by g.32379.CDS.1345.
- L-homoserine + Nicotinamide adenine dinucleotide <=> L-Aspartate 4-semialdehyde + proton + Nicotinamide adenine dinucleotide - reduced in the cytosol. homoserine dehydrogenase (NADH) (EC 1.1.1.3), encoded by 888050.3.1610.peg.
- L-homoserine + Nicotinamide adenine dinucleotide phosphate <=> L-Aspartate 4-semialdehyde + proton + Nicotinamide adenine dinucleotide phosphate - reduced in the cytosol. homoserine dehydrogenase (NADPH) (EC 1.1.1.3), encoded by 888050.3.1610.peg.
- ATP + L-homoserine => ADP + proton + O-phosphonato-L-homoserine(2-) in the cytosol. homoserine kinase (EC 2.7.1.39), encoded by 888050.3.1609_6.peg.
- Water + O-phosphonato-L-homoserine(2-) => hydrogenphosphate + L-threonine in the cytosol. Threonine Synthase (EC 4.2.3.1), encoded by 888050.3.1058.peg.
- L-threonine => Acetaldehyde + Glycine in the cytosol. Threonine aldolase, encoded by 888050.3.1487.peg.
- L-serine + 5,6,7,8-Tetrahydrofolate <=> Glycine + Water + 5,10-Methylenetetrahydrofolate in the cytosol. Glycine Hydroxymethyltransferase, Reversible (EC 2.1.2.1), encoded by 888050.3.384.peg.
- L-threonine => 2-Oxobutanoate + Ammonium in the cytosol. L-Threonine Deaminase (EC 4.3.1.19), encoded by 888050.3.1547_1.peg.
- 3-Phospho-D-glycerate + Nicotinamide adenine dinucleotide <=> 3-phosphonatooxypyruvate(3-) + proton + Nicotinamide adenine dinucleotide - reduced in the cytosol. 3-Phospho-D-glycerateNAD+ 2-oxidoreductase (EC 1.1.1.95), encoded by 888050.3.137.peg.
- 3-phosphonatooxypyruvate(3-) + L-glutamate => 2-Oxoglutarate + O-Phospho-L-serine in the cytosol. Phosphoserine Transaminase (EC 2.6.1.52), encoded by 888050.3.558_2.peg.
- Water + O-Phospho-L-serine => hydrogenphosphate + L-serine in the cytosol. Phosphoserine Phosphatase (L-Serine) (EC 3.1.3.3), encoded by 888050.3.1448_4.peg or 888050.3.767_4.peg.